L-methionine biosynthesis via salvage pathway in Acetanaerobacterium elongatum

Class: Amino-acid biosynthesis. Proteins placed by automatic annotation (unreviewed entries).

Sub-pathway: L-methionine from S-methyl-5-thio-alpha-D-ribose 1-phosphate
Step 1 of 6: S-methyl-5-thioribose-1-phosphate isomerase (EC 5.3.1.23). Genes: mtnA (SAMN05192585_11821, A0A1H0B111)
  5-(methylsulfanyl)-alpha-D-ribose 1-phosphate = 5-(methylsulfanyl)-D-ribulose 1-phosphate [RHEA:19989]

Not placed at a step:
Other members. Genes: SAMN05192585_12049 (A0A1H0BSR7)
